MapMan bin: Cell division > DNA replication > elongation > DNA-tracking platform > PCNA sliding clamp loader complex > component RFC4
Species: Marchantia polymorpha
Database: MapMan bin assignment (MapMan store resource 538)
Identifier: 13.1.3.4.2.4
Parent bin: Cell division > DNA replication > elongation > DNA-tracking platform > PCNA sliding clamp loader complex

Genes assigned to this bin (1):
- mapoly0014s0096
